Organism: Heterostelium album PN500. Proteins placed by automatic annotation (unreviewed entries).

Sub-pathway: D-ribose 5-phosphate from D-ribulose 5-phosphate (non-oxidative stage)
Step 1 of 1: ribose-5-phosphate isomerase (EC 5.3.1.6). Genes: rpiA (PPL_08997, D3BKB6)
  aldehydo-D-ribose 5-phosphate = D-ribulose 5-phosphate [RHEA:14657]

Sub-pathway: D-glyceraldehyde 3-phosphate and beta-D-fructose 6-phosphate from D-ribose 5-phosphate and D-xylulose 5-phosphate (non-oxidative stage)
Step 2 of 3: transaldolase (EC 2.2.1.2). Genes: tal (PPL_09315, D3BL83)
  D-sedoheptulose 7-phosphate + D-glyceraldehyde 3-phosphate = D-erythrose 4-phosphate + beta-D-fructose 6-phosphate [RHEA:17053]

Sub-pathway: D-ribulose 5-phosphate from D-glucose 6-phosphate (oxidative stage)
Step 1 of 3: glucose-6-phosphate dehydrogenase (NADP(+)) (EC 1.1.1.49); glucose-6-phosphate dehydrogenase [NAD(P)(+)] (EC 1.1.1.363). Genes: g6pd-2 (PPL_05738, D3BB07)
  D-glucose 6-phosphate + NADP(+) = 6-phospho-D-glucono-1,5-lactone + NADPH + H(+) [RHEA:15841]
Step 2 of 3: 6-phosphogluconolactonase (EC 3.1.1.31). Genes: pgl (PPL_02205, D3B1N1)
  6-phospho-D-glucono-1,5-lactone + H2O = 6-phospho-D-gluconate + H(+) [RHEA:12556]
Step 3 of 3: phosphogluconate dehydrogenase (NADP(+)-dependent, decarboxylating) (EC 1.1.1.44). Genes: gnd (PPL_03829, D3B6S4)
  6-phospho-D-gluconate + NADP(+) = D-ribulose 5-phosphate + CO2 + NADPH [RHEA:10116]

Pathway: pentose phosphate pathway (carbohydrate degradation) in Heterostelium album PN500.
